Protein lipoylation via endogenous pathway in Onchocerca ochengi

Class: Protein modification. Proteins placed by automatic annotation (unreviewed entries).

Sub-pathway: protein N(6)-(lipoyl)lysine from octanoyl-[acyl-carrier-protein]
Step 1 of 2: lipoyl(octanoyl) transferase (EC 2.3.1.181). Genes: NOO_LOCUS383 (A0A182DXK4)
  octanoyl-[ACP] + L-lysyl-[protein] = N(6)-octanoyl-L-lysyl-[protein] + holo-[ACP] + H(+) [RHEA:17665]
Step 2 of 2: lipoyl synthase (EC 2.8.1.8). Genes: NOO_LOCUS1132 (A0A182DZL7)
  [[Fe-S] cluster scaffold protein carrying a second [4Fe-4S](2+) cluster] + N(6)-octanoyl-L-lysyl-[protein] + 2 oxidized [2Fe-2S]-[ferredoxin] + 2 S-adenosyl-L-methionine + 4 H(+) = [[Fe-S] cluster scaffold protein] + N(6)-[(R)-dihydrolipoyl]-L-lysyl-[protein] + 4 Fe(3+) + 2 hydrogen sulfide + 2 5'-deoxyadenosine + 2 L-methionine + 2 reduced [2Fe-2S]-[ferredoxin] [RHEA:16585]
